# RNA processing > RNA surveillance > mRNA deadenylation-dependent decay > exoribonuclease (XRN4)

Organism: Eragrostis curvula
Source: MapMan bin assignment (PLAZA 5.0)

Genes assigned to this bin (1):
- EJB05_04064

Identifier: 16.4.2.3
Parent bin: RNA processing > RNA surveillance > mRNA deadenylation-dependent decay
